Mycolic acid biosynthesis in Streptomyces clavuligerus

Class: Lipid metabolism. Proteins placed by automatic annotation (unreviewed entries).

Member: enoyl-[acyl-carrier-protein] reductase (NADH) (EC 1.3.1.9). Genes: fabI (SCLAV_1027, B5H0X6)
  a 2,3-saturated acyl-[ACP] + NAD(+) = a (2E)-enoyl-[ACP] + NADH + H(+) [RHEA:10240]
